A KEGG organism pathway
Organism: Natronosalvus rutilus (Prokaryotes > Archaea > Methanobacteriota > Natronosalvus)
Genes are placed on KEGG's reference pathway by orthology. The organism may not use every step.

## Reaction sequence 1
(1) Propanoyl-CoA => (S)-Methylmalonyl-CoA. ATP + Propanoyl-CoA + HCO3- <=> ADP + Orthophosphate + (S)-Methylmalonyl-CoA (R01859, EC 6.4.1.3). Catalysed by acetyl-CoA/propionyl-CoA/long-chain acyl-CoA carboxylase, biotin carboxylase, biotin carboxyl carrier protein: NGM29_14270; acetyl-CoA/propionyl-CoA carboxylase carboxyl transferase subunit: NGM29_14255; acetyl-CoA/propionyl-CoA carboxylase, PccX subunit: NGM29_14260.
(2) (S)-Methylmalonyl-CoA <=> (R)-Methylmalonyl-CoA. (R)-Methylmalonyl-CoA <=> (S)-Methylmalonyl-CoA (R02765, EC 5.1.99.1). Catalysed by methylmalonyl-CoA/ethylmalonyl-CoA epimerase: NGM29_08980, mce (NGM29_13830), NGM29_18775, NGM29_18785, NGM29_18825.
(3) (R)-Methylmalonyl-CoA <=> Succinyl-CoA (R00833, EC 5.4.99.2). Catalysed by methylmalonyl-CoA mutase, N-terminal domain: NGM29_13815, NGM29_17330; methylmalonyl-CoA mutase, C-terminal domain: NGM29_17845.

## Further reactions
- L-Leucine <=> 4-Methyl-2-oxopentanoate. L-Leucine + 2-Oxoglutarate <=> 4-Methyl-2-oxopentanoate + L-Glutamate (R01090, EC 2.6.1.42). Catalysed by branched-chain amino acid aminotransferase: NGM29_09545, NGM29_15605.
- Enzyme N6-(dihydrolipoyl)lysine => Enzyme N6-(lipoyl)lysine. Enzyme N6-(dihydrolipoyl)lysine + NAD+ <=> Enzyme N6-(lipoyl)lysine + NADH + H+ (R07618, EC 1.8.1.4). Catalysed by dihydrolipoyl dehydrogenase: lpdA (NGM29_03020), lpdA (NGM29_18885).
- L-Leucine <=> 4-Methyl-2-oxopentanoate. L-Leucine + H2O + NAD+ <=> 4-Methyl-2-oxopentanoate + Ammonia + NADH + H+ (R01088, EC 1.4.1.9). Catalysed by leucine dehydrogenase: NGM29_09130.
- 2-Methylacetoacetyl-CoA => Propanoyl-CoA + Acetyl-CoA. Propanoyl-CoA + Acetyl-CoA <=> CoA + 2-Methylacetoacetyl-CoA (R00927, EC 2.3.1.16). Catalysed by acetyl-CoA acyltransferase: NGM29_05830, NGM29_09275.
- Acetyl-CoA <=> Acetoacetyl-CoA. 2 Acetyl-CoA <=> CoA + Acetoacetyl-CoA (R00238, EC 2.3.1.16, 2.3.1.9). Catalysed by acetyl-CoA C-acetyltransferase: NGM29_09035, NGM29_09045, NGM29_09450, NGM29_12425; acetyl-CoA acyltransferase: NGM29_05830, NGM29_09275.
- Acetyl-CoA + Acetoacetyl-CoA => (S)-3-Hydroxy-3-methylglutaryl-CoA. (S)-3-Hydroxy-3-methylglutaryl-CoA + CoA <=> Acetyl-CoA + H2O + Acetoacetyl-CoA (R01978, EC 2.3.3.10). Catalysed by hydroxymethylglutaryl-CoA synthase: NGM29_11105.
- (S)-3-Hydroxyisobutyrate <=> (S)-Methylmalonate semialdehyde. (S)-3-Hydroxyisobutyrate + NAD+ <=> (S)-Methylmalonate semialdehyde + NADH + H+ (R05066, EC 1.1.1.31). Catalysed by 3-hydroxyisobutyrate dehydrogenase: NGM29_18790.
- (S)-Methylmalonate semialdehyde => Methylmalonate. (S)-Methylmalonate semialdehyde + NAD+ + H2O <=> Methylmalonate + NADH + H+ (R03869, EC 1.2.1.3). Catalysed by aldehyde dehydrogenase (NAD+): NGM29_13130, NGM29_17075.
- L-Valine <=> 3-Methyl-2-oxobutanoic acid. L-Valine + 2-Oxoglutarate <=> 3-Methyl-2-oxobutanoic acid + L-Glutamate (R01214, EC 2.6.1.42). Catalysed by branched-chain amino acid aminotransferase: NGM29_09545, NGM29_15605.
- L-Valine <=> 3-Methyl-2-oxobutanoic acid. L-Valine + H2O + NAD+ <=> 3-Methyl-2-oxobutanoic acid + Ammonia + NADH + H+ (R01434, EC 1.4.1.9). Catalysed by leucine dehydrogenase: NGM29_09130.
- 2-Methyl-3-oxopropanoate => Propanoyl-CoA. 2-Methyl-3-oxopropanoate + CoA + NAD+ <=> Propanoyl-CoA + CO2 + NADH + H+ (R00922, EC 1.2.1.27). Catalysed by malonate-semialdehyde dehydrogenase (acetylating) / methylmalonate-semialdehyde dehydrogenase: NGM29_04835.
- L-Isoleucine <=> (S)-3-Methyl-2-oxopentanoic acid. L-Isoleucine + 2-Oxoglutarate <=> (S)-3-Methyl-2-oxopentanoic acid + L-Glutamate (R02199, EC 2.6.1.42). Catalysed by branched-chain amino acid aminotransferase: NGM29_09545, NGM29_15605.

This pathway is Valine, leucine and isoleucine degradation - Natronosalvus rutilus.
KEGG pathway sawl00280
Class: Metabolism > Amino acid metabolism

## Modules complete in this genome
- Propanoyl-CoA metabolism, propanoyl-CoA => succinyl-CoA (M00741)
